One subsystem of EMBL GEMs Labrenzia suaedae DSM 22153, a genome-scale metabolic model of Labrenzia suaedae DSM 22153: 3 reactions and 4 genes.
The model file names no subsystems; reactions are grouped by the subsystem or pathway that their identifiers have in BiGG, VMH, KEGG or MetaCyc, so a group may be only a fragment of its pathway.

reaction | equation | compartment | EC | gene rule | PMID
Pyruvate carboxylase | ATP + Bicarbonate + Pyruvate → ADP + H+ + Oxaloacetate + Phosphate | cytosol | 6.4.1.1 | WP_073014658.1 | -
Pyruvate dehydrogenase (dihydrolipoamide dehydrogenase) reversible | Nicotinamide adenine dinucleotide + Dihydrolipoamide → H+ + Nicotinamide adenine dinucleotide - reduced + Lipoamide | cytosol | 1.8.1.4 | WP_073007601.1 or WP_073014099.1 | -
Oxoglutarate dehydrogenase (lipoamide) | 2-Oxoglutarate + H+ + Lipoamide ⇌ CO2 + S Succinyldihydrolipoamide | cytosol | 1.2.4.2 | WP_073010602.1 | -

Genes: WP_073010602.1, WP_073014658.1, WP_073007601.1, WP_073014099.1

Subsystem: TCA cycle